A KEGG organism pathway
Organism: Mixta calida (Prokaryotes > Bacteria > Enterobacteria > Mixta)
The steps and any description are KEGG's general ones. This genome's genes are matched to them by orthology.

Reaction sequence 1:
1) GTP => 2,5-Diamino-6-(5-phospho-D-ribosylamino)pyrimidin-4(3H)-one. GTP + 4 H2O <=> Formate + 2,5-Diamino-6-(5-phospho-D-ribosylamino)pyrimidin-4(3H)-one + 2 Orthophosphate (R00425, EC 3.5.4.25). Catalysed by GTP cyclohydrolase II: ribA (C2E16_11110).
2) 2,5-Diamino-6-(5-phospho-D-ribosylamino)pyrimidin-4(3H)-one => 5-Amino-6-(5'-phosphoribosylamino)uracil. 2,5-Diamino-6-(5-phospho-D-ribosylamino)pyrimidin-4(3H)-one + H2O <=> 5-Amino-6-(5'-phosphoribosylamino)uracil + Ammonia (R03459, EC 3.5.4.26). Catalysed by diaminohydroxyphosphoribosylaminopyrimidine deaminase / 5-amino-6-(5-phosphoribosylamino)uracil reductase: C2E16_05615.
3) 5-Amino-6-(5'-phosphoribosylamino)uracil => 5-Amino-6-(5'-phospho-D-ribitylamino)uracil. 5-Amino-6-(5'-phospho-D-ribitylamino)uracil + NADP+ <=> 5-Amino-6-(5'-phosphoribosylamino)uracil + NADPH + H+ (R03458, EC 1.1.1.193). Catalysed by diaminohydroxyphosphoribosylaminopyrimidine deaminase / 5-amino-6-(5-phosphoribosylamino)uracil reductase: C2E16_05615.
4) 5-Amino-6-(5'-phospho-D-ribitylamino)uracil => 5-Amino-6-(1-D-ribitylamino)uracil. 5-Amino-6-(5'-phospho-D-ribitylamino)uracil + H2O <=> 5-Amino-6-(1-D-ribitylamino)uracil + Orthophosphate (R07280, EC 3.1.3.104). Catalysed by FMN hydrolase / 5-amino-6-(5-phospho-D-ribitylamino)uracil phosphatase: C2E16_06165; FMN hydrolase / 5-amino-6-(5-phospho-D-ribitylamino)uracil phosphatase: C2E16_19645.
5) New starting compound: D-Ribulose 5-phosphate => L-3,4-Dihydroxybutan-2-one 4-phosphate. D-Ribulose 5-phosphate <=> L-3,4-Dihydroxybutan-2-one 4-phosphate + Formate (R07281, EC 4.1.99.12). Catalysed by 3,4-dihydroxy 2-butanone 4-phosphate synthase: ribB (C2E16_17815).
6) 5-Amino-6-(1-D-ribitylamino)uracil + L-3,4-Dihydroxybutan-2-one 4-phosphate => 6,7-Dimethyl-8-(D-ribityl)lumazine. 5-Amino-6-(1-D-ribitylamino)uracil + L-3,4-Dihydroxybutan-2-one 4-phosphate <=> 6,7-Dimethyl-8-(D-ribityl)lumazine + 2 H2O + Orthophosphate (R04457, EC 2.5.1.78). Catalysed by 6,7-dimethyl-8-ribityllumazine synthase: C2E16_05620.
7) 6,7-Dimethyl-8-(D-ribityl)lumazine => Riboflavin. 2 6,7-Dimethyl-8-(D-ribityl)lumazine <=> Riboflavin + 5-Amino-6-(1-D-ribitylamino)uracil (R00066, EC 2.5.1.9). Catalysed by riboflavin synthase: C2E16_09930.
8) Riboflavin => FMN. ATP + Riboflavin <=> ADP + FMN (R00549, EC 2.7.1.26). Catalysed by riboflavin kinase / FMN adenylyltransferase: C2E16_04000.
9) FMN => FAD. ATP + FMN <=> Diphosphate + FAD (R00161, EC 2.7.7.2). Catalysed by riboflavin kinase / FMN adenylyltransferase: C2E16_04000.

Further reactions:
- FMN => Riboflavin. FMN + H2O <=> Riboflavin + Orthophosphate (R00548, EC 3.1.3.102). Catalysed by FMN hydrolase / 5-amino-6-(5-phospho-D-ribitylamino)uracil phosphatase: C2E16_06165; FMN hydrolase / 5-amino-6-(5-phospho-D-ribitylamino)uracil phosphatase: C2E16_19645.
- Riboflavin => Reduced riboflavin. Reduced riboflavin + NADP+ <=> Riboflavin + NADPH + H+ (R05707, EC 1.5.1.41). Catalysed by NAD(P)H-flavin reductase: C2E16_19490.
- FMN => Reduced FMN. Reduced FMN + NAD+ <=> FMN + NADH + H+ (R05705, EC 1.5.1.39, 1.5.1.41). Catalysed by NAD(P)H-flavin reductase: C2E16_19490; FMN reductase [NAD(P)H]: C2E16_10390.
- Dimethylallyl phosphate + Reduced FMN => Prenylated FMNH2. Dimethylallyl phosphate + Reduced FMN <=> Prenylated FMNH2 + Orthophosphate (R11225, EC 2.5.1.129). Catalysed by flavin prenyltransferase: C2E16_14645, C2E16_10445.
- FMN => Reduced FMN. Reduced FMN + NADP+ <=> FMN + NADPH + H+ (R05706, EC 1.5.1.38, 1.5.1.39). Catalysed by FMN reductase: C2E16_07670; FMN reductase [NAD(P)H]: C2E16_10390.
- Riboflavin => Reduced riboflavin. Reduced riboflavin + NAD+ <=> Riboflavin + NADH + H+ (R09750, EC 1.5.1.41). Catalysed by NAD(P)H-flavin reductase: C2E16_19490.
- Dimethylallyl diphosphate => Dimethylallyl phosphate. Dimethylallyl diphosphate + H2O <=> Dimethylallyl phosphate + Orthophosphate (R12896, EC 3.6.1.-). Catalysed by ADP-ribose diphosphatase: C2E16_17780; phosphatase NudJ: C2E16_08535.
- Prenol => Dimethylallyl phosphate. Prenol + ATP <=> Dimethylallyl phosphate + ADP (R12897, EC 2.7.1.-). Catalysed by hydroxyethylthiazole kinase: C2E16_13860.

Compounds on the reference map, across all species:
FAD; GTP; FMN; D-Ribulose 5-phosphate; Dimethylallyl diphosphate; Riboflavin; Ribitol; Reduced riboflavin; 5-Amino-6-(5'-phosphoribosylamino)uracil; 2,5-Diamino-6-(5-phospho-D-ribosylamino)pyrimidin-4(3H)-one; FADH2; Prenol; Lumichrome; Reduced FMN; Dimethylbenzimidazole; 6,7-Dimethyl-8-(D-ribityl)lumazine; 5-Amino-6-(5'-phospho-D-ribitylamino)uracil; 5-Amino-6-(1-D-ribitylamino)uracil; 7-Hydroxy-6-methyl-8-ribityllumazine; L-3,4-Dihydroxybutan-2-one 4-phosphate; 2-Amino-5-formylamino-6-(5-phospho-D-ribosylamino)pyrimidin-4(3H)-one; 2,5-Diamino-6-(5-phospho-D-ribitylamino)pyrimidin-4(3H)-one; Dimethylallyl phosphate; Prenylated FMNH2

This pathway is Riboflavin metabolism - Mixta calida.
KEGG pathway pcd00740
Class: Metabolism > Metabolism of cofactors and vitamins

Modules complete in this genome:
- Riboflavin biosynthesis, plants and bacteria, GTP => riboflavin/FMN/FAD (M00125)

Related pathways:
- Pentose phosphate pathway; Pentose and glucuronate interconversions; Purine metabolism; Porphyrin metabolism; Terpenoid backbone biosynthesis
